Tetrahydrofolate interconversion in Aliarcobacter butzleri RM4018

Class: One-carbon metabolism. Proteins placed by automatic annotation (unreviewed entries).

Member: glycine hydroxymethyltransferase (EC 2.1.2.1). Genes: glyA (Abu_0653, A8ESJ4), glyA (Abu_1460, A8EUU1)
  (6R)-5,10-methylene-5,6,7,8-tetrahydrofolate + glycine + H2O = (6S)-5,6,7,8-tetrahydrofolate + L-serine [RHEA:15481]
Member: methylenetetrahydrofolate reductase (NADH) (EC 1.5.1.54); methylenetetrahydrofolate reductase [NAD(P)H] (EC 1.5.1.20). Genes: metF (Abu_0220, A8ERC3)
  (6S)-5-methyl-5,6,7,8-tetrahydrofolate + NAD(+) = (6R)-5,10-methylene-5,6,7,8-tetrahydrofolate + NADH + H(+) [RHEA:19821]
